Organism: Rhodoplanes serenus. Proteins placed by automatic annotation (unreviewed entries).

Member: 6-carboxytetrahydropterin synthase (EC 4.1.2.50). Genes: RHODGE_RHODGE_04697 (A0A447D0U6)
  7,8-dihydroneopterin 3'-triphosphate + H2O = 6-carboxy-5,6,7,8-tetrahydropterin + triphosphate + acetaldehyde + 2 H(+) [RHEA:27966]
Member: 7-cyano-7-deazaguanine synthase (EC 6.3.4.20). Genes: queC (RHODGE_RHODGE_04906, A0A3S4FGK1)
  7-carboxy-7-carbaguanine + NH4(+) + 2 ATP = 7-cyano-7-carbaguanine + 2 AMP + 2 diphosphate + 2 H(+) [RHEA:27982]

Pathway: 7-cyano-7-deazaguanine biosynthesis (purine metabolism) in Rhodoplanes serenus.
